EMBL GEMs Mycobacterium mucogenicum CSUR P2099: TCA cycle
Organism: Mycobacterium mucogenicum CSUR P2099
3 reactions and 4 genes.
The model file names no subsystems; reactions are grouped by the subsystem or pathway that their identifiers have in BiGG, VMH, KEGG or MetaCyc, so a group may be only a fragment of its pathway.

reaction | equation | compartment | EC | gene rule | PMID
2-oxoglutarate synthase (rev) | 2-Oxoglutarate + CoA + H+ + Oxidized ferredoxin -> CO2 + Succinyl-CoA + Reduced ferredoxin | cytosol | 1.2.7.3 | - | -
Pyruvate carboxylase | ATP + Bicarbonate + Pyruvate -> ADP + H+ + Oxaloacetate + Phosphate | cytosol | 6.4.1.1 | dut or BN2644_RS24235 or BN2644_RS04135 | -
Pyruvate dehydrogenase (dihydrolipoamide dehydrogenase) reversible | NAD+ + Dihydrolipoamide -> H+ + NADH + Lipoamide | cytosol | 1.8.1.4 | lpdA | -

Genes: dut, BN2644_RS24235, BN2644_RS04135, lpdA